Organism: Saccharomyces cerevisiae

Inferred computationally, by protein orthology, from the curated human pathway; names of forms and residue numbers follow that pathway's proteins.

Steps in order, forming a cycle whose starting point here is arbitrary:

1. 1-acyl LPG is acylated to PG by CRLS1 (IM)
1-acyl LPG [mitochondrial inner membrane] + acyl-CoA [mitochondrial matrix] => PG [mitochondrial inner membrane] + CoA [mitochondrial matrix]
Catalyst: CRD1 [mitochondrial inner membrane], 1-acylglycerol-3-phosphate O-acyltransferase activity (EC 2.3.1.51)
Where:
  1-acyl LPG = 1-acyl-sn-glycero-3-phosphoglycerol
  PG = 1,2-diacyl-sn-glycero-3-phospho-(1'-sn-glycerol)(1-)
  CoA = coenzyme A(4-)
References, PMID: 20025994
Leads to: step 2, step 4

2. PG is hydrolysed to 2-acyl LPG by PLA2G4B (IM)
PG [mitochondrial inner membrane] + H2O [mitochondrial matrix] => 2-acyl LPG [mitochondrial inner membrane] + LCFA(-) [mitochondrial inner membrane]
Catalyst: PLA2G [mitochondrial inner membrane], glycerophospholipid phospholipase A1 activity (EC 3.1.1.32)
Where:
  2-acyl LPG = 2-acyl-sn-glycero-3-phosphoglycerol
  LCFA(-) = long-chain fatty acid anion
  PLA2G = any of Homologues of PLA2G4B, Homologues of PLA2G4D, Homologues of PLA2G4F
  Homologues of PLA2G4B = any of PLB1(1-781), SPO1(1-781), PLB2(1-781), PLB3(1-781)
  Homologues of PLA2G4D = any of PLB1(1-818), SPO1(1-818), PLB2(1-818), PLB3(1-818)
  Homologues of PLA2G4F = any of PLB1(1-849), SPO1(1-849), PLB2(1-849), PLB3(1-849)
References, PMID: 20705608
Leads to: step 3

3. 2-acyl LPG is acylated to PG by CRLS1 (IM)
2-acyl LPG [mitochondrial inner membrane] + acyl-CoA [mitochondrial matrix] => PG [mitochondrial inner membrane] + CoA [mitochondrial matrix]
Catalyst: CRD1 [mitochondrial inner membrane], 2-acylglycerol-3-phosphate O-acyltransferase activity (EC 2.3.1.52)
References, PMID: 20025994
Leads to: step 2, step 4

4. PG is hydrolyzed to 1-acyl LPG by PLA2G4B (IM)
PG [mitochondrial inner membrane] + H2O [mitochondrial matrix] => 1-acyl LPG [mitochondrial inner membrane] + LCFA(-) [mitochondrial inner membrane]
Catalyst: PLA2G [mitochondrial inner membrane], A2-type glycerophospholipase activity (EC 3.1.1.4)
References, PMID: 20705608, 12359733
Leads to: step 1

5. 1-acyl LPG is acylated to PG by LPGAT
acyl-CoA [cytosol] + 1-acyl LPG [endoplasmic reticulum membrane] => CoA-SH [cytosol] + PG [endoplasmic reticulum membrane]
Catalyst: Homologues of LPGAT1 [endoplasmic reticulum membrane], 1-acylglycerol-3-phosphate O-acyltransferase activity (EC 2.3.1.51)
Where:
  CoA-SH = coenzyme A(4-)
  Homologues of LPGAT1 = any of CST26(1-370), MUM3(1-370), LPGAT1 (YDR018C)
References, PMID: 16243729, 15485873, 16864775, 18458083, 16704971
Leads to: step 8, step 6

6. PG is hydrolyzed to 2-acyl LPG by PLA2[14]
PG [endoplasmic reticulum membrane] + H2O [cytosol] => LCFA(-) [endoplasmic reticulum membrane] + 2-acyl LPG [endoplasmic reticulum membrane]
Catalyst: PLA2(14) [cytosol], glycerophospholipid phospholipase A1 activity (EC 3.1.1.32)
Where:
  PLA2(14) = any of Homologues of PLA2G4D, Homologues of PLA2G4F
References, PMID: 20705608
Leads to: step 7

7. 2-acyl LPG is acylated to PG by LPGAT
acyl-CoA [cytosol] + 2-acyl LPG [endoplasmic reticulum membrane] => CoA-SH [cytosol] + PG [endoplasmic reticulum membrane]
Catalyst: Homologues of LPGAT1 [endoplasmic reticulum membrane], 2-acylglycerol-3-phosphate O-acyltransferase activity (EC 2.3.1.52)
References, PMID: 16243729, 15485873, 16864775, 18458083, 16704971
Leads to: step 8, step 6

8. PG is hydrolyzed to 1-acyl LPG by PLA2[1]
PG [endoplasmic reticulum membrane] + H2O [cytosol] => LCFA(-) [endoplasmic reticulum membrane] + 1-acyl LPG [endoplasmic reticulum membrane]
Catalyst: PLA2(1) [cytosol], A2-type glycerophospholipase activity (EC 3.1.1.4)
Where:
  PLA2(1) = any of PLA2G4A:Ca2+, Homologues of PLA2G4B, Homologues of PLA2G4D
  PLA2G4A:Ca2+ = complex of Homologues of PLA2G4A, 2 Ca2+
  Homologues of PLA2G4A = any of PLB1(1-749), SPO1(1-749), PLB2(1-749), PLB3(1-749)
References, PMID: 20705608
Leads to: step 5

Participating genes (8): CRD1, CST26, MUM3, PLB1, PLB2, PLB3, SPO1, YDR018C

Pathway: Acyl chain remodelling of PG
Reactome R-SCE-1482925; GO: phosphatidylglycerol acyl-chain remodeling (GO:0036148)

Part of: Glycerophospholipid biosynthesis

References, PMID: 20025994, 15485873, 20705608, 18458083, 12359733